Protein sumoylation in Sorghum bicolor

Class: Protein modification. Proteins placed by automatic annotation (unreviewed entries).

Other members. Genes: SORBI_3002G357100 (C5XD25), SORBI_3009G231900 (C5YVJ5), SORBI_3009G026500 (A0A1B6P638), SORBI_3008G002300 (A0A1B6PAI0)
